One subsystem of KBase model GCF_000009705.1, a genome-scale metabolic model of Nostoc sp. PCC 7120 = FACHB-418: 13 reactions and 10 genes.
The model file names no subsystems; reactions are grouped by the subsystem or pathway that their identifiers have in BiGG, VMH, KEGG or MetaCyc, so a group may be only a fragment of its pathway.

1. dimethyallyl diphosphate:NADP+ oxidoreductase, EC 1.17.1.2
   NADPH + H+ + 1-Hydroxy-2-methyl-2-butenyl 4-diphosphate => H2O + NADP + DMAPP  (cytosol)
   Genes: PCC7120DELTA_RS06785

2. Isopentenyl-diphosphate delta3-delta2-isomerase, EC 5.3.3.2
   Isopentenyldiphosphate <=> DMAPP  (cytosol)
   Genes: PCC7120DELTA_RS24595

3. Dimethylallyl-diphosphate:isopentenyl-diphosphate, EC 2.5.1.1
   Isopentenyldiphosphate + DMAPP => PPi + H+ + Geranyldiphosphate  (cytosol)
   Genes: PCC7120DELTA_RS03040

4. Geranyl-diphosphate:isopentenyl-diphosphate geranyltrans-transferase, EC 2.5.1.10
   Isopentenyldiphosphate + Geranyldiphosphate => PPi + H+ + Farnesyldiphosphate  (cytosol)
   Genes: PCC7120DELTA_RS02455 or PCC7120DELTA_RS03040

5. trans,trans-Farnesyl-diphosphate:isopentenyl-diphosphate farnesyltranstransferase, EC 2.5.1.29
   Isopentenyldiphosphate + Farnesyldiphosphate => PPi + H+ + Geranylgeranyl diphosphate  (cytosol)
   Genes: PCC7120DELTA_RS02455

6. Undecaprenyl diphosphate synthase, EC 2.5.1.31
   8 Isopentenyldiphosphate + Farnesyldiphosphate <=> 8 PPi + 8 H+ + Bactoprenyl diphosphate  (cytosol)
   Genes: PCC7120DELTA_RS18885 and PCC7120DELTA_RS16735

7. 1-Deoxy-D-xylulose-5-phosphate isomeroreductase, EC 1.1.1.267
   NADP + 2-C-methyl-D-erythritol4-phosphate <=> NADPH + H+ + 1-deoxy-D-xylulose5-phosphate  (cytosol)
   Genes: PCC7120DELTA_RS23435

8. 1-hydroxy-2-methyl-2-(E)-butenyl 4-diphosphate reductase (dmpp), EC 1.17.1.2
   NADH + H+ + 1-Hydroxy-2-methyl-2-butenyl 4-diphosphate => H2O + NAD + DMAPP  (cytosol)
   Genes: PCC7120DELTA_RS06785

9. isopentenyl-diphosphate:NAD+ oxidoreductase, EC 1.17.1.2
   NADH + H+ + 1-Hydroxy-2-methyl-2-butenyl 4-diphosphate => H2O + NAD + Isopentenyldiphosphate  (cytosol)
   Genes: PCC7120DELTA_RS06785

10. CTP: 2-C-Methyl-D-erythritol 4-phosphate cytidylyltransferase, EC 2.7.7.60
   CTP + 2-C-methyl-D-erythritol4-phosphate <=> PPi + 4--cytidine5-diphospho-2-C-methyl-D-erythritol  (cytosol)
   Genes: PCC7120DELTA_RS27395

11. ATP:4-(Cytidine 5'-diphospho)-2-C-methyl-D-erythritol 2-phosphotransferase, EC 2.7.1.148
   ATP + 4--cytidine5-diphospho-2-C-methyl-D-erythritol <=> ADP + H+ + 2-phospho-4--cytidine5-diphospho-2-C-methyl-D-erythritol  (cytosol)
   Genes: PCC7120DELTA_RS17920

12. 2-Phospho-4-(cytidine 5'-diphospho)-2-C-methyl-D-erythritol CMP-lyase (cyclizing), EC 4.6.1.12
   2-phospho-4--cytidine5-diphospho-2-C-methyl-D-erythritol <=> CMP + 2-C-methyl-D-erythritol2-4-cyclodiphosphate  (cytosol)
   Genes: PCC7120DELTA_RS21120

13. isopentenyl-diphosphate:NAD(P)+ oxidoreductase, EC 1.17.1.2
   NADPH + H+ + 1-Hydroxy-2-methyl-2-butenyl 4-diphosphate => H2O + NADP + Isopentenyldiphosphate  (cytosol)
   Genes: PCC7120DELTA_RS06785

Subsystem: Terpenoid backbone biosynthesis